One subsystem of Roseitalea-porphyridii (paromita98/RECONSTRUCTION-OF-GENOME-SCALE-METABOLIC-MODEL), a genome-scale metabolic model of Roseitalea porphyridii: 15 reactions and 8 genes.

- NAD + L-Malate <=> H+ + NADH + Oxaloacetate in the cytosol. (S)-malate:NAD+ oxidoreductase (EC 1.1.1.37), encoded by NZ_CP036532_1_59208_60149.
- L-Malate <=> H2O + Fumarate in the cytosol. (S)-malate hydro-lyase (fumarate-forming) (EC 4.2.1.2), encoded by NZ_CP036532_1_2222464_2224083 or NZ_CP036532_1_480762_482141.
- Fumarate + Menaquinol 8 => Succinate + Menaquinone 8 in the cytosol. fumarate reductase (EC 1.3.5.1), encoded by NZ_CP036532_1_3395748_3395062 or NZ_CP036532_1_3399577_3397775.
- ATP + CoA + Succinate <=> Phosphate + ADP + Succinyl-CoA in the cytosol. Succinate:CoA ligase (ADP-forming) (EC 6.2.1.5), encoded by NZ_CP036532_1_60803_61987 and NZ_CP036532_1_62009_62893.
- H+ + CO2 + Succinyl-CoA + 2 Reducedferredoxin <=> 2-Oxoglutarate + CoA + 2 Oxidizedferredoxin in the cytosol. 2-oxoglutarate synthase (EC 1.2.7.3, 1.2.7.9), no gene assigned.
- H+ + CO2 + Acetyl-CoA + 2 Reducedferredoxin <=> Pyruvate + CoA + 2 Oxidizedferredoxin in the cytosol. pyruvate ferredoxin oxidoreductase (EC 1.2.7.1, 1.2.7.2), no gene assigned.
- Pyruvate + ATP + H2CO3 => Phosphate + H+ + ADP + Oxaloacetate in the cytosol. Pyruvate:carbon-dioxide ligase (ADP-forming) (EC 6.4.1.1), encoded by NZ_CP036532_1_3469582_3473025.
- 2 H+ + Pyruvate + CoA + FMN => CO2 + Acetyl-CoA + FMNH2 in the cytosol. PDH2 (EC 1.2.7.1, 1.2.7.2), no gene assigned.
- CoA + 2-Oxobutyrate + 2 Oxidizedferredoxin => H+ + CO2 + Propionyl-CoA + 2 Reducedferredoxin in the cytosol. 2-oxobutanoate:ferredoxin 2-oxidoreductase (CoA-propionylating) (EC 1.2.7.1, 1.2.7.2), no gene assigned.
- Succinate + Ubiquinone-8 => Fumarate + Ubiquinol-8 in the cytosol. fumarate reductase complex (i.e. FRD, involved in anaerobic respiration, repressed in aerobic respiration) (EC 1.3.5.1), encoded by NZ_CP036532_1_3395748_3395062 or NZ_CP036532_1_3399577_3397775.
- Fumarate + 2-Demethylmenaquinol 8 => Succinate + 2-Demethylmenaquinone 8 in the cytosol. fumarate reductase (EC 1.3.5.1), encoded by NZ_CP036532_1_3395748_3395062 or NZ_CP036532_1_3399577_3397775.
- Succinate + Ubiquinone-6 => Fumarate + Ubiquinol-6 in the cytosol. Succinic dehydrogenase (EC 1.3.5.1), encoded by NZ_CP036532_1_3395748_3395062 or NZ_CP036532_1_3399577_3397775.
- Fumarate [cytosol] + mql7 [extracellular space] <=> Succinate [cytosol] + Menaquinone 7 [extracellular space]. succinate dehydrogenase (menaquinol 7:0 proton) (EC 1.3.5.1), encoded by NZ_CP036532_1_3395748_3395062 or NZ_CP036532_1_3399577_3397775.
- Fumarate [cytosol] + methymenaquinol 7 [extracellular space] => Succinate [cytosol] + methylmenaquinone 7 [extracellular space]. succinate dehydrogenase (methylmenaquinol 7: 0proton) (EC 1.3.5.1), encoded by NZ_CP036532_1_3395748_3395062 or NZ_CP036532_1_3399577_3397775.
- H+ + ATP + CoA + Itaconate <=> Phosphate + ADP + Itaconyl-CoA in the cytosol. Itaconate:CoA ligase (ADP-forming) (EC 6.2.1.5), encoded by NZ_CP036532_1_60803_61987 and NZ_CP036532_1_62009_62893.

Genes: NZ_CP036532_1_59208_60149, NZ_CP036532_1_3469582_3473025, NZ_CP036532_1_60803_61987, NZ_CP036532_1_62009_62893, NZ_CP036532_1_2222464_2224083, NZ_CP036532_1_480762_482141, NZ_CP036532_1_3395748_3395062, NZ_CP036532_1_3399577_3397775

Subsystem: incomplete reductive TCA cycle